Organism: Panthera tigris altaica. Proteins placed by automatic annotation (unreviewed entries).

Member: carnitine O-palmitoyltransferase (EC 2.3.1.21). Genes: ENSPTIG00000005864.1 (A0A8C9JDM6), ENSPTIG00000020471.1 (A0A8C9KIA3)
  (R)-carnitine + hexadecanoyl-CoA = O-hexadecanoyl-(R)-carnitine + CoA [RHEA:12661]
Member: enoyl-CoA hydratase (EC 4.2.1.17); long-chain-3-hydroxyacyl-CoA dehydrogenase (EC 1.1.1.211). Genes: ENSPTIG00000014280.1 (A0A8C9JZX1)
  a (3S)-3-hydroxyacyl-CoA = a (2E)-enoyl-CoA + H2O [RHEA:16105]
  a 4-saturated-(3S)-3-hydroxyacyl-CoA = a (3E)-enoyl-CoA + H2O [RHEA:20724]
  (3S)-hydroxyhexadecanoyl-CoA + NAD(+) = 3-oxohexadecanoyl-CoA + NADH + H(+) [RHEA:31159]
  (3S)-hydroxydecanoyl-CoA + NAD(+) = 3-oxodecanoyl-CoA + NADH + H(+) [RHEA:31187]
  (3S)-hydroxyoctanoyl-CoA + NAD(+) = 3-oxooctanoyl-CoA + NADH + H(+) [RHEA:31195]
  (3S)-hydroxyhexadecanoyl-CoA = (2E)-hexadecenoyl-CoA + H2O [RHEA:31163]
  (3S)-3-hydroxydodecanoyl-CoA + NAD(+) = 3-oxododecanoyl-CoA + NADH + H(+) [RHEA:31179]
  (3S)-hydroxyoctanoyl-CoA = (2E)-octenoyl-CoA + H2O [RHEA:31199]
  (3S)-3-hydroxydodecanoyl-CoA = (2E)-dodecenoyl-CoA + H2O [RHEA:31075]
  (3S)-hydroxytetradecanoyl-CoA + NAD(+) = 3-oxotetradecanoyl-CoA + NADH + H(+) [RHEA:31167]
  a long-chain (3S)-3-hydroxy fatty acyl-CoA + NAD(+) = a long-chain 3-oxo-fatty acyl-CoA + NADH + H(+) [RHEA:52656]
  1'-[1,2-di-(9Z,12Z-octadecadienoyl)-sn-glycero-3-phospho]-3'-[1-(9Z,12Z-octadecadienoyl)-sn-glycero-3-phospho]-glycerol + hexadecanoyl-CoA = 1'-[1,2-di-(9Z,12Z-octadecadienoyl)-sn-glycero-3-phospho]-3'-[1-(9Z,12Z-octadecadienoyl)-2-hexadecanoyl-sn-glycero-3-phospho]-glycerol + CoA [RHEA:43680]
  1'-[1,2-di-(9Z,12Z-octadecadienoyl)-sn-glycero-3-phospho]-3'-[1-(9Z,12Z-octadecadienoyl)-sn-glycero-3-phospho]-glycerol + (9Z)-octadecenoyl-CoA = 1'-[1,2-di-(9Z,12Z-octadecadienoyl)-sn-glycero-3-phospho]-3'-[1-(9Z,12Z-octadecadienoyl)-2-(9Z-octadecenoyl)-sn-glycero-3-phospho]-glycerol + CoA [RHEA:43676]
  1'-[1,2-di-(9Z,12Z-octadecadienoyl)-sn-glycero-3-phospho]-3'-[1-(9Z,12Z-octadecadienoyl)-sn-glycero-3-phospho]-glycerol + (9Z,12Z)-octadecadienoyl-CoA = 1',3'-bis-[1,2-di-(9Z,12Z-octadecadienoyl)-sn-glycero-3-phospho]-glycerol + CoA [RHEA:43672]
Member: carnitine O-octanoyltransferase (EC 2.3.1.137). Genes: ENSPTIG00000011362.1 (A0A8C9JPY5)
  octanoyl-CoA + (R)-carnitine = O-octanoyl-(R)-carnitine + CoA [RHEA:17177]
  4,8-dimethylnonanoyl-CoA + (R)-carnitine = O-4,8-dimethylnonanoyl-(R)-carnitine + CoA [RHEA:44860]
Member: palmitoyl-protein hydrolase (EC 3.1.2.22). Genes: ENSPTIG00000020349.1 (A0A8C9KHR2)
  S-hexadecanoyl-L-cysteinyl-[protein] + H2O = L-cysteinyl-[protein] + hexadecanoate + H(+) [RHEA:19233]
Member: 3-hydroxyacyl-CoA dehydrogenase (EC 1.1.1.35); enoyl-CoA hydratase (EC 4.2.1.17); Delta(3)-Delta(2)-enoyl-CoA isomerase (EC 5.3.3.8). Genes: ENSPTIG00000006430.1 (A0A8C9JD23)
  a (3S)-3-hydroxyacyl-CoA + NAD(+) = a 3-oxoacyl-CoA + NADH + H(+) [RHEA:22432]
  a 4-saturated-(3S)-3-hydroxyacyl-CoA = a (3E)-enoyl-CoA + H2O [RHEA:20724]
  a (3E)-enoyl-CoA = a 4-saturated (2E)-enoyl-CoA [RHEA:45228]
  a (3Z)-enoyl-CoA = a 4-saturated (2E)-enoyl-CoA [RHEA:45900]
  (3S)-hydroxyhexadecanoyl-CoA + NAD(+) = 3-oxohexadecanoyl-CoA + NADH + H(+) [RHEA:31159]
  (3S)-hydroxyhexanoyl-CoA = (2E)-hexenoyl-CoA + H2O [RHEA:30547]
  (3S)-hydroxydecanoyl-CoA = (2E)-decenoyl-CoA + H2O [RHEA:31191]
  (3S)-hydroxydecanoyl-CoA + NAD(+) = 3-oxodecanoyl-CoA + NADH + H(+) [RHEA:31187]
  (3E)-decenoyl-CoA = (2E)-decenoyl-CoA [RHEA:45752]
  (3E)-hexenoyl-CoA = (2E)-hexenoyl-CoA [RHEA:45736]
  (3S)-hydroxyhexadecanoyl-CoA = (2E)-hexadecenoyl-CoA + H2O [RHEA:31163]
  (3Z)-hexenoyl-CoA = (2E)-hexenoyl-CoA [RHEA:45748]
  (3E,5Z)-octadienoyl-CoA = (2E,5Z)-octadienoyl-CoA [RHEA:49932]
  (3E,5Z)-tetradecadienoyl-CoA = (2E,5Z)-tetradecadienoyl-CoA [RHEA:47464]
  (2S,3S)-3-hydroxy-2-methylbutanoyl-CoA = (2E)-2-methylbut-2-enoyl-CoA + H2O [RHEA:31119]
  (2E)-hexadecenedioyl-CoA + H2O = (3S)-hydroxyhexadecanedioyl-CoA [RHEA:40259]
  (3S)-hydroxyhexadecanedioyl-CoA + NAD(+) = 3-oxohexadecanedioyl-CoA + NADH + H(+) [RHEA:40267]
Member: enoyl-CoA hydratase 2 (EC 4.2.1.119); (3R)-hydroxyacyl-CoA dehydrogenase (EC 1.1.1.n12); 3alpha,7alpha,12alpha-trihydroxy-5beta-cholest-24-enoyl-CoA hydratase (EC 4.2.1.107). Genes: ENSPTIG00000015739.1 (A0A8C9KDI2)
  a (3R)-3-hydroxyacyl-CoA = a (2E)-enoyl-CoA + H2O [RHEA:26526]
  a (3R)-3-hydroxyacyl-CoA + NAD(+) = a 3-oxoacyl-CoA + NADH + H(+) [RHEA:32711]
  (3R)-hydroxyoctanoyl-CoA + NAD(+) = 3-oxooctanoyl-CoA + NADH + H(+) [RHEA:40191]
  (3R)-3-hydroxydecanoyl-CoA + NAD(+) = 3-oxodecanoyl-CoA + NADH + H(+) [RHEA:45832]
  (24R,25R)-3alpha,7alpha,12alpha,24-tetrahydroxy-5beta-cholestan-26-oyl-CoA = (24E)-3alpha,7alpha,12alpha-trihydroxy-5beta-cholest-24-en-26-oyl-CoA + H2O [RHEA:18933]
  (2E)-hexadecenedioyl-CoA + H2O = (3R)-hydroxyhexadecanedioyl-CoA [RHEA:40255]
  (3R)-hydroxyhexadecanedioyl-CoA + NAD(+) = 3-oxohexadecanedioyl-CoA + NADH + H(+) [RHEA:40263]
  (3R)-3-hydroxydecanoyl-CoA = (2E)-decenoyl-CoA + H2O [RHEA:45992]
  (3R)-hydroxyhexadecanoyl-CoA = (2E)-hexadecenoyl-CoA + H2O [RHEA:39159]
  (3R)-hydroxyhexadecanoyl-CoA + NAD(+) = 3-oxohexadecanoyl-CoA + NADH + H(+) [RHEA:40243]
  (24R,25R)-3alpha,7alpha,12alpha,24-tetrahydroxy-5beta-cholestan-26-oyl-CoA + NAD(+) = 3alpha,7alpha,12alpha-trihydroxy-24-oxo-5beta-cholestan-26-oyl-CoA + NADH + H(+) [RHEA:47088]
  (2E)-octenoyl-CoA + H2O = (3R)-hydroxyoctanoyl-CoA [RHEA:40187]
Member: enoyl-CoA hydratase 2 (EC 4.2.1.119); (3R)-hydroxyacyl-CoA dehydrogenase (EC 1.1.1.n12); 3alpha,7alpha,12alpha-trihydroxy-5beta-cholest-24-enoyl-CoA hydratase (EC 4.2.1.107). Genes: ENSPTIG00000015739.1 (A0A8C9K2X9)
  a (3R)-3-hydroxyacyl-CoA = a (2E)-enoyl-CoA + H2O [RHEA:26526]
  a (3R)-3-hydroxyacyl-CoA + NAD(+) = a 3-oxoacyl-CoA + NADH + H(+) [RHEA:32711]
  (3R)-hydroxyhexadecanedioyl-CoA + NAD(+) = 3-oxohexadecanedioyl-CoA + NADH + H(+) [RHEA:40263]
  (24R,25R)-3alpha,7alpha,12alpha,24-tetrahydroxy-5beta-cholestan-26-oyl-CoA = (24E)-3alpha,7alpha,12alpha-trihydroxy-5beta-cholest-24-en-26-oyl-CoA + H2O [RHEA:18933]
  (24R,25R)-3alpha,7alpha,12alpha,24-tetrahydroxy-5beta-cholestan-26-oyl-CoA + NAD(+) = 3alpha,7alpha,12alpha-trihydroxy-24-oxo-5beta-cholestan-26-oyl-CoA + NADH + H(+) [RHEA:47088]
  (3R)-hydroxyhexadecanoyl-CoA = (2E)-hexadecenoyl-CoA + H2O [RHEA:39159]
  (3R)-hydroxyhexadecanoyl-CoA + NAD(+) = 3-oxohexadecanoyl-CoA + NADH + H(+) [RHEA:40243]
  (2E)-octenoyl-CoA + H2O = (3R)-hydroxyoctanoyl-CoA [RHEA:40187]
  (3R)-3-hydroxydecanoyl-CoA = (2E)-decenoyl-CoA + H2O [RHEA:45992]
  (3R)-hydroxyoctanoyl-CoA + NAD(+) = 3-oxooctanoyl-CoA + NADH + H(+) [RHEA:40191]
  (2E)-hexadecenedioyl-CoA + H2O = (3R)-hydroxyhexadecanedioyl-CoA [RHEA:40255]
  (3R)-3-hydroxydecanoyl-CoA + NAD(+) = 3-oxodecanoyl-CoA + NADH + H(+) [RHEA:45832]
Member. Genes: ENSPTIG00000000984.1 (A0A8C9M224)
  4,8-dimethylnonanoyl-CoA + (R)-carnitine = O-4,8-dimethylnonanoyl-(R)-carnitine + CoA [RHEA:44860]
Member. Genes: ENSPTIG00000006317.1 (A0A8C9JCN8)
  (3E,5Z,8Z,11Z,14Z)-eicosapentaenoyl-CoA = (2E,4E,8Z,11Z,14Z)-eicosapentaenoyl-CoA [RHEA:45224]
  (3E,5Z)-octadienoyl-CoA = (2E,4E)-octadienoyl-CoA [RHEA:45244]

Pathway: fatty acid beta-oxidation (lipid metabolism) in Panthera tigris altaica.
